Clusters of the STRING functional association network
Organism: Trifolium pratense
Each line gives the genes, then the name.

L195_g031355, L195_g039624, L195_g021180, L195_g000396, L195_g011291 -> Mixed, incl. Protein O-linked fucosylation, and Seed maturation protein
L195_g050043, L195_g054238, L195_g028961, L195_g029601, L195_g030781, L195_g037184, L195_g016922, L195_g019779, L195_g023738, L195_g003659, L195_g007959, L195_g008904, L195_g012038, L195_g013736 -> Mixed, incl. Arabinogalactan peptide, and Phytosulfokine
L195_g054238, L195_g030781, L195_g037184, L195_g019779, L195_g023738, L195_g003659, L195_g007959, L195_g013736 -> Mixed, incl. Arabinogalactan peptide, and Phytosulfokine
L195_g050043, L195_g028961, L195_g029601, L195_g016922, L195_g008904, L195_g012038 -> Mixed, incl. Arabinogalactan peptide, and Domain of unknown function DUF630
L195_g048115, L195_g049671, L195_g050002, L195_g058828, L195_g058894, L195_g050257, L195_g051246, L195_g059753, L195_g051865, L195_g052035, L195_g052223, L195_g060599, L195_g053035, L195_g053090, L195_g055524, L195_g057027, L195_g057491, L195_g017051, L195_g028393, L195_g029257, L195_g029594, L195_g030000, L195_g030248, L195_g030338, L195_g031255, L195_g032294, L195_g033828, L195_g035896, L195_g036301, L195_g037534, L195_g038043, L195_g040179, L195_g041166, L195_g041418, L195_g042304, L195_g044339, L195_g045210, L195_g015471, L195_g046244, L195_g047089, L195_g047447, L195_g047602, L195_g018084, L195_g019887, L195_g020626, L195_g020807, L195_g021353, L195_g022862, L195_g024304, L195_g024533, L195_g025604, L195_g025826, L195_g002581, L195_g005613, L195_g009109, L195_g011020, L195_g011200, L195_g013442, L195_g014602 -> Mostly uncharacterized, incl. Probable transposase, Ptta/En/Spm, plant, and Domain of unknown function DUF4220
L195_g048115, L195_g049671, L195_g058828, L195_g058894, L195_g050257, L195_g051246, L195_g059753, L195_g051865, L195_g052035, L195_g052223, L195_g060599, L195_g053035, L195_g053090, L195_g055524, L195_g057027, L195_g057491, L195_g017051, L195_g028393, L195_g029594, L195_g030000, L195_g033828, L195_g035896, L195_g036301, L195_g037534, L195_g038043, L195_g040179, L195_g042304, L195_g044339, L195_g045210, L195_g046244, L195_g047602, L195_g018084, L195_g019887, L195_g020626, L195_g021353, L195_g022862, L195_g024304, L195_g024533, L195_g025604, L195_g025826, L195_g002581, L195_g011020, L195_g011200, L195_g013442 -> Mostly uncharacterized, incl. Domain of unknown function DUF4220, and Negative regulation of gibberellic acid mediated signaling pathway
L195_g048115, L195_g058828, L195_g058894, L195_g050257, L195_g051246, L195_g059753, L195_g051865, L195_g060599, L195_g053035, L195_g053090, L195_g055524, L195_g057027, L195_g057491, L195_g017051, L195_g028393, L195_g029594, L195_g030000, L195_g033828, L195_g035896, L195_g036301, L195_g037534, L195_g038043, L195_g040179, L195_g042304, L195_g044339, L195_g046244, L195_g047602, L195_g018084, L195_g022862, L195_g024304, L195_g024533, L195_g025604, L195_g025826, L195_g002581, L195_g011020, L195_g011200, L195_g013442 -> Mostly uncharacterized, incl. Domain of unknown function DUF4220, and Negative regulation of gibberellic acid mediated signaling pathway
L195_g058828, L195_g058894, L195_g050257, L195_g051246, L195_g059753, L195_g060599, L195_g053035, L195_g053090, L195_g055524, L195_g057027, L195_g057491, L195_g017051, L195_g028393, L195_g029594, L195_g033828, L195_g035896, L195_g038043, L195_g046244, L195_g047602, L195_g022862, L195_g024304, L195_g024533, L195_g025604, L195_g011020, L195_g011200 -> Mostly uncharacterized, incl. Domain of unknown function DUF4220, and Negative regulation of gibberellic acid mediated signaling pathway
L195_g058894, L195_g050257, L195_g051246, L195_g059753, L195_g060599, L195_g053090, L195_g017051, L195_g028393, L195_g035896, L195_g038043, L195_g046244, L195_g047602, L195_g022862, L195_g024304, L195_g025604, L195_g011020, L195_g011200 -> Mostly uncharacterized, incl. Negative regulation of gibberellic acid mediated signaling pathway, and Transmembrane protein At4g13530-like
L195_g058894, L195_g051246, L195_g059753, L195_g060599, L195_g053090, L195_g028393, L195_g035896, L195_g038043, L195_g046244, L195_g022862, L195_g011200 -> Mostly uncharacterized, incl. Negative regulation of gibberellic acid mediated signaling pathway, and Karyogamy
L195_g051246, L195_g060599, L195_g028393, L195_g046244, L195_g022862 -> Uncharacterized
L195_g031307, L195_g037085, L195_g000044, L195_g001149, CYCLOPS-2 -> Mixed, incl. Protein CYCLOPS, and Suppressor of forked
L195_g058828, L195_g055524, L195_g057027, L195_g057491, L195_g029594 -> Mixed, incl. Cold-regulated 413 protein, and Anaerobic respiration
L195_g048115, L195_g051865, L195_g030000, L195_g036301, L195_g037534, L195_g040179, L195_g042304, L195_g044339, L195_g018084, L195_g025826, L195_g002581, L195_g013442 -> Mostly uncharacterized, incl. UBA-like domain DUF1421, and Cytokinin-induced F-Box protein AT3G44326-like
L195_g051865, L195_g036301, L195_g042304, L195_g018084, L195_g013442 -> Mixed, incl. Phloem protein 2, and F-box associated interaction domain
L195_g052035, L195_g052223, L195_g045210, L195_g019887, L195_g020626 -> Mixed, incl. Domain of unknown function DUF4220, and Protein of unknown function DUF594
L195_g050002, L195_g029257, L195_g030248, L195_g030338, L195_g015471, L195_g047447, L195_g020807, L195_g005613, L195_g009109, L195_g014602 -> Mixed, incl. Transposition, and Shugoshin C terminus
L195_g050002, L195_g030248, L195_g030338, L195_g015471, L195_g014602 -> Mixed, incl. Transposition, and Fruit ripening
L195_g048398, L195_g058605, L195_g031311, L195_g022325, L195_g025772, L195_g014098 -> Mixed, incl. Prp18, and MIF4G domain
L195_g048273, L195_g063946, L195_g026981, L195_g028661, L195_g044610, L195_g045466, L195_g000368, L195_g005639, L195_g009924, L195_g011803 -> Mixed, incl. Methylthioribose-1-phosphate isomerase, N-terminal, and U-box domain
L195_g048273, L195_g063946, L195_g026981, L195_g045466, L195_g011803 -> Mixed, incl. U-box domain, and mRNA 3-UTR binding
L195_g047925, L195_g047988, L195_g048089, L195_g048373, L195_g048681, L195_g049220, L195_g058319, L195_g049444, L195_g058526, L195_g051320, L195_g062516, L195_g055058, L195_g055721, L195_g056162, L195_g057038, L195_g057087, L195_g027900, L195_g028667, L195_g029006, L195_g030694, L195_g032532, L195_g033228, L195_g035650, L195_g037063, L195_g029709, L195_g031918, L195_g040992, L195_g044227, L195_g044727, L195_g044924, L195_g045508, L195_g045948, L195_g046054, L195_g047232, L195_g015835, L195_g017881, L195_g018463, L195_g018599, L195_g018598, L195_g019284, L195_g020890, L195_g025078, L195_g026573, L195_g000455, L195_g001608, L195_g001846, L195_g002518, L195_g005331, L195_g008928, L195_g009127, L195_g010166, L195_g010944, L195_g013449 -> Protein of unknown function DUF674, and Protein-bilin linkage
L195_g047925, L195_g047988, L195_g048089, L195_g048373, L195_g048681, L195_g049220, L195_g049444, L195_g058526, L195_g051320, L195_g062516, L195_g055058, L195_g055721, L195_g056162, L195_g057038, L195_g057087, L195_g028667, L195_g030694, L195_g032532, L195_g033228, L195_g037063, L195_g029709, L195_g031918, L195_g040992, L195_g044227, L195_g044727, L195_g044924, L195_g045508, L195_g045948, L195_g046054, L195_g047232, L195_g015835, L195_g017881, L195_g018463, L195_g018599, L195_g018598, L195_g019284, L195_g025078, L195_g026573, L195_g001608, L195_g001846, L195_g002518, L195_g005331, L195_g008928, L195_g009127, L195_g010166, L195_g010944, L195_g013449 -> Protein of unknown function DUF674, and Protein-bilin linkage
L195_g047925, L195_g047988, L195_g048373, L195_g048681, L195_g049220, L195_g049444, L195_g058526, L195_g051320, L195_g062516, L195_g055058, L195_g055721, L195_g056162, L195_g057087, L195_g028667, L195_g030694, L195_g033228, L195_g037063, L195_g029709, L195_g031918, L195_g040992, L195_g044227, L195_g044727, L195_g044924, L195_g045948, L195_g046054, L195_g047232, L195_g015835, L195_g017881, L195_g018463, L195_g018598, L195_g019284, L195_g025078, L195_g026573, L195_g001608, L195_g001846, L195_g002518, L195_g005331, L195_g008928, L195_g009127, L195_g010166, L195_g010944, L195_g013449 -> Protein of unknown function DUF674, and Protein-bilin linkage
L195_g047988, L195_g048681, L195_g049220, L195_g049444, L195_g051320, L195_g062516, L195_g055058, L195_g055721, L195_g056162, L195_g057087, L195_g028667, L195_g030694, L195_g033228, L195_g037063, L195_g029709, L195_g031918, L195_g040992, L195_g044227, L195_g044727, L195_g044924, L195_g046054, L195_g047232, L195_g015835, L195_g017881, L195_g018463, L195_g018598, L195_g019284, L195_g025078, L195_g026573, L195_g001608, L195_g001846, L195_g002518, L195_g005331, L195_g009127, L195_g010166, L195_g010944, L195_g013449 -> Protein of unknown function DUF674, and Protein-bilin linkage
L195_g047988, L195_g048681, L195_g049220, L195_g049444, L195_g051320, L195_g062516, L195_g055058, L195_g055721, L195_g056162, L195_g057087, L195_g030694, L195_g033228, L195_g037063, L195_g029709, L195_g031918, L195_g040992, L195_g044227, L195_g044924, L195_g046054, L195_g047232, L195_g015835, L195_g017881, L195_g018463, L195_g018598, L195_g019284, L195_g025078, L195_g001846, L195_g002518, L195_g005331, L195_g010166, L195_g010944, L195_g013449 -> Mixed, incl. Protein of unknown function DUF674, and Protein-bilin linkage
L195_g048681, L195_g049220, L195_g055721, L195_g057087, L195_g033228, L195_g037063, L195_g029709, L195_g031918, L195_g040992, L195_g044227, L195_g044924, L195_g046054, L195_g047232, L195_g017881, L195_g018463, L195_g025078, L195_g002518, L195_g005331, L195_g010166, L195_g010944, L195_g013449 -> Mixed, incl. Protein of unknown function DUF674, and Protein-bilin linkage
L195_g057087, L195_g031918, L195_g044227, L195_g046054, L195_g018463, L195_g025078, L195_g002518, L195_g005331, L195_g010166, L195_g013449 -> Mixed, incl. GAGA binding protein-like family, and Spartin-like
L195_g031918, L195_g018463, L195_g002518, L195_g010166, L195_g013449 -> Mixed, incl. GAGA binding protein-like family, and Spartin-like
L195_g048681, L195_g033228, L195_g040992, L195_g047232, L195_g017881 -> Protein-bilin linkage, and ATPase family AAA domain-containing protein ATAD2-like
L195_g047988, L195_g049444, L195_g051320, L195_g062516, L195_g055058, L195_g056162, L195_g030694, L195_g015835, L195_g018598, L195_g019284, L195_g001846 -> Protein of unknown function (DUF674), and APO domain
L195_g047988, L195_g062516, L195_g015835, L195_g018598, L195_g019284, L195_g001846 -> Mixed, incl. APO domain, and Strictosidine synthase activity
L195_g058319, L195_g027900, L195_g029006, L195_g035650, L195_g020890, L195_g000455 -> Mixed, incl. Fusarinine C esterase SidJ, and Dynamin, GTPase
L195_g052166, L195_g030901, L195_g019699, L195_g009638, L195_g013552 -> Integral component of Golgi membrane, and Protein of unknown function (DUF674)
L195_g048145, L195_g051440, L195_g061309, L195_g061587, L195_g039984, L195_g045688, L195_g046477, L195_g047114, L195_g022790, L195_g024182, L195_g024459, L195_g010945 -> Protein of unknown function (DUF674)
L195_g048145, L195_g039984, L195_g045688, L195_g046477, L195_g024182, L195_g010945 -> Dicer dimerisation domain, and Protein of unknown function (DUF674)
L195_g051440, L195_g061309, L195_g061587, L195_g047114, L195_g022790, L195_g024459 -> Allergen Ole e 1, conserved site, and Protein of unknown function (DUF674)
L195_g056995, L195_g028709, L195_g030128, L195_g031356, L195_g034616, L195_g035922, L195_g016555, L195_g017603, L195_g017853, L195_g022859, L195_g025131, L195_g025805, L195_g002005, L195_g002004, L195_g002770, L195_g004281, L195_g004370, L195_g010179, L195_g011901 -> Mixed, incl. Protein of unknown function (DUF674), and Domain of unknown function DUF4220
L195_g056995, L195_g028709, L195_g030128, L195_g031356, L195_g035922, L195_g016555, L195_g017603, L195_g022859, L195_g025131, L195_g025805, L195_g004281, L195_g004370, L195_g010179 -> Mixed, incl. Domain of unknown function DUF4220, and Protein of unknown function (DUF674)
L195_g064114, L195_g028104, L195_g037661, L195_g002434, L195_g005882 -> Mixed, incl. Beta-catenin-like protein 1, and Cwf15/Cwc15 cell cycle control protein
